MapMan bin: Photosynthesis > photophosphorylation > photosystem II > photosynthetic acclimation > regulatory phosphorylation > phosphatase (PBCP)
Species: Davidia involucrata
Database: MapMan bin assignment (PLAZA 5.0)
Identifier: 1.1.1.5.1.4
Parent bin: Photosynthesis > photophosphorylation > photosystem II > photosynthetic acclimation > regulatory phosphorylation

Genes assigned to this bin (1):
- Dinv28691
